Base excision repair - Haliotis asinina (tropical abalone)
KEGG pathway hasi03410
Organism: Haliotis asinina (tropical abalone) (Eukaryotes > Animals > other Protostomes > Mollusks)
Projected from a reference pathway through KEGG orthologs, so not all of it need apply to this organism.
Only part of this genome's gene assignments is listed here.
Class: Genetic Information Processing > Replication and repair

## Genes
137288816: DNA polymerase epsilon catalytic subunit A-like [K02324; EC 2.7.7.7]
137295109: DNA polymerase epsilon subunit 2-like [K02325; EC 2.7.7.7]
137273416: DNA polymerase epsilon subunit 3-like [K02326; EC 2.7.7.7]
137261063: DNA polymerase delta catalytic subunit-like [K02327; EC 2.7.7.7]
137284104: DNA polymerase delta subunit 2-like [K02328]
137285193: DNA polymerase beta-like [K02330; EC 2.7.7.7, 4.2.99.-]
137255614: DNA polymerase gamma 1 [K02332; EC 2.7.7.7]
137283635: DNA polymerase gamma 2 [K02333]
137281268: DNA polymerase delta subunit 3-like [K03504]
137275943: DNA polymerase delta subunit 4-like isoform X1 [K03505]
137291040: DNA polymerase epsilon subunit 4-like [K03506; EC 2.7.7.7]
137265854: DNA polymerase lambda-like [K03512; EC 2.7.7.7, 4.2.99.-]
137273902: adenine DNA glycosylase-like [K03575; EC 3.2.2.31]
137291823: adenine DNA glycosylase-like [K03575; EC 3.2.2.31]
137255233: uracil-DNA glycosylase-like isoform X1 [K03648; EC 3.2.2.27]
137265741: uracil-DNA glycosylase-like [K03648; EC 3.2.2.27]
137283740: uncharacterized protein [K03652; EC 3.2.2.21]
137272309: N-glycosylase\/DNA lyase-like isoform X1 [K03660; EC 3.2.2.-, 4.2.99.18]
137257369: flap endonuclease 1-like [K04799; EC 3.1.-.-]
137283235: proliferating cell nuclear antigen-like [K04802]
137285095: poly(ADP-ribose) glycohydrolase [K07759; EC 3.2.1.143]
137257837: bifunctional polynucleotide phosphatase\/kinase-like [K08073; EC 3.1.3.32, 2.7.1.78]
137290938: uncharacterized protein F21D5.5-like [K08073; EC 3.1.3.32, 2.7.1.78]
137277049: endonuclease 8-like 1 [K10567; EC 3.2.2.-, 4.2.99.18]
137274382: endonuclease 8-like 3 [K10569; EC 3.2.2.-, 4.2.99.18]
137283272: DNA ligase 1-like isoform X1 [K10747; EC 6.5.1.1, 6.5.1.6, 6.5.1.7]
137278064: replication factor C subunit 1-like [K10754]
137281859: replication factor C subunit 4-like [K10755]
137284651: replication factor C subunit 2-like [K10755]
137256535: replication factor C subunit 5-like [K10756]
137272954: replication factor C subunit 3-like [K10756]
137287066: DNA repair nuclease APEX1-like isoform X1 [K10771; EC 3.1.11.2]
137268855: DNA ligase 3-like isoform X1 [K10776; EC 6.5.1.1]
137286358: protein mono-ADP-ribosyltransferase PARP4-like [K10798; EC 2.4.2.-]
137297082: protein mono-ADP-ribosyltransferase PARP3-like [K10798; EC 2.4.2.-]
137297965: single-strand selective monofunctional uracil DNA glycosylase-like [K10800; EC 3.2.2.-]
137273858: high mobility group protein B1-like [K10802]
137273909: high mobility group protein B1-like [K10802]
137286165: DNA repair protein XRCC1-like isoform X1 [K10803]
137293721: tyrosyl-DNA phosphodiesterase 1-like isoform X1 [K10862; EC 3.1.4.-]
137281532: aprataxin-like [K10863; EC 3.6.1.70, 3.6.1.71, 3.6.1.72]
137265169: poly(ADP-ribose) glycohydrolase ARH3 [K11687; EC 3.2.1.143]
137296531: G\/T mismatch-specific thymine DNA glycosylase-like [K20813; EC 3.2.2.29]
137294040: poly [ADP-ribose] polymerase 1-like isoform X1 [K24070; EC 2.4.2.30]
137257605: poly [ADP-ribose] polymerase 2-like [K28005; EC 2.4.2.30]
